Organism: Drosophila navojoa. Proteins placed by automatic annotation (unreviewed entries).

Other members. Genes: AWZ03_001751 (A0A484BV87), AWZ03_000913 (A0A484BX59)

Pathway: protein sumoylation (protein modification) in Drosophila navojoa.
